Organism: Phascolarctobacterium faecium JCM 30894, genome GCF_003945365.1 (Negativicutes); 6 of 6 orthologous groups of one pathway present.

- GdhA, Glutamate dehydrogenase (COG0334; EC 1.4.1.2;EC 1.4.1.4): PFJ30894_RS04940 (WP_125669195.1, 411 aa)
- GlnA, Glutamine synthetase (COG0174; EC 6.3.1.2): PFJ30894_RS05590 (WP_227202386.1, 641 aa)
- GltB1, Glutamate synthase domain 1 (COG0067; EC 1.4.1.13): PFJ30894_RS10945 (WP_125669829.1, 1527 aa)
- GltB2, Glutamate synthase domain 2 (COG0069; EC 1.4.1.13): PFJ30894_RS09680 (WP_125669706.1, 465 aa), PFJ30894_RS10945 (WP_125669829.1, 1527 aa)
- GltB3, Glutamate synthase domain 3 (COG0070; EC 1.4.1.13): PFJ30894_RS10945 (WP_125669829.1, 1527 aa)
- GltD, NADPH-dependent glutamate synthase small chain (COG0493; EC 1.4.1.13): PFJ30894_RS00080 (WP_231997915.1, 458 aa), PFJ30894_RS03825 (WP_113077980.1, 379 aa), PFJ30894_RS08205 (WP_021718497.1, 463 aa), PFJ30894_RS10950 (WP_125669830.1, 491 aa)

Pathway or system: Glutamine biosynthesis.
